A KEGG organism pathway
Organism: Chromobacterium haemolyticum (Prokaryotes > Bacteria > Betaproteobacteria > Chromobacterium)
Derived from the reference map by orthology, which does not show that the pathway is active here.

## Reaction sequence 1
1. D-Fructose 6-phosphate <=> D-Mannose 6-phosphate. D-Mannose 6-phosphate <=> D-Fructose 6-phosphate (R00772, EC 5.3.1.8). Catalysed by mannose-1-phosphate guanylyltransferase / mannose-6-phosphate isomerase: pslB (CH06BL_00910).
2. D-Mannose 6-phosphate <=> D-Mannose 1-phosphate (R01818, EC 5.4.2.8). Catalysed by phosphomannomutase / phosphoglucomutase: CH06BL_23780.
3. D-Mannose 1-phosphate => GDP-mannose. GTP + D-Mannose 1-phosphate <=> Diphosphate + GDP-mannose (R00885, EC 2.7.7.13). Catalysed by mannose-1-phosphate guanylyltransferase / mannose-6-phosphate isomerase: pslB.

## Further reactions
D-Fructose => D-Fructose 6-phosphate. ATP + D-Fructose <=> ADP + D-Fructose 6-phosphate (R00760, EC 2.7.1.4). Catalysed by fructokinase: mtlZ (CH06BL_30790).
D-Fructose 6-phosphate => D-Fructose 1,6-bisphosphate. ATP + D-Fructose 6-phosphate <=> ADP + D-Fructose 1,6-bisphosphate (R00756, EC 2.7.1.11). Catalysed by ATP-dependent phosphofructokinase / diphosphate-dependent phosphofructokinase: pfp (CH06BL_30060).
D-Fructose 1,6-bisphosphate => D-Fructose 6-phosphate. D-Fructose 1,6-bisphosphate + H2O <=> D-Fructose 6-phosphate + Orthophosphate (R00762, EC 3.1.3.11). Catalysed by fructose-1,6-bisphosphatase I: fbp (CH06BL_23290).
D-Fructose 6-phosphate <=> D-Fructose 1,6-bisphosphate. Diphosphate + D-Fructose 6-phosphate <=> Orthophosphate + D-Fructose 1,6-bisphosphate (R00764, EC 2.7.1.90). Catalysed by ATP-dependent phosphofructokinase / diphosphate-dependent phosphofructokinase: pfp.
D-Fructose 1,6-bisphosphate <=> D-Glyceraldehyde 3-phosphate. D-Fructose 1,6-bisphosphate <=> Glycerone phosphate + D-Glyceraldehyde 3-phosphate (R01068, EC 4.1.2.13). Catalysed by fructose-bisphosphate aldolase, class II: fba (CH06BL_46320).
D-Glyceraldehyde 3-phosphate <=> Glycerone phosphate (R01015, EC 5.3.1.1). Catalysed by triosephosphate isomerase (TIM): tpiA (CH06BL_36590).
D-Fructose 1-phosphate <=> Glycerone phosphate + D-Glyceraldehyde (R02568, EC 4.1.2.13). Catalysed by fructose-bisphosphate aldolase, class II: fba.
D-Fructose 1-phosphate => D-Fructose 1,6-bisphosphate. ATP + D-Fructose 1-phosphate <=> ADP + D-Fructose 1,6-bisphosphate (R13203, EC 2.7.1.56). Catalysed by 1-phosphofructokinase: CH06BL_29200.
D-Fructose => D-Fructose 1-phosphate. Protein N(pi)-phospho-L-histidine + D-Fructose <=> Protein histidine + D-Fructose 1-phosphate (R03232, EC 2.7.1.202). Catalysed by fructose PTS system EIIBC or EIIC component: CH06BL_29210.
D-Mannose => D-Mannose 6-phosphate. Protein N(pi)-phospho-L-histidine + D-Mannose <=> Protein histidine + D-Mannose 6-phosphate (R02630, EC 2.7.1.191). Catalysed by mannose PTS system EIIA component: CH06BL_41000.
L-Sorbose => D-Sorbitol. D-Sorbitol + FAD <=> FADH2 + L-Sorbose (R02925, EC 1.1.99.21). Catalysed by D-sorbitol/glycerol dehydrogenase (acceptor) large subunit: CH06BL_30710.
D-Allose 6-phosphate <=> D-Allulose 6-phosphate (R09030, EC 5.3.1.6). Catalysed by ribose 5-phosphate isomerase B: CH06BL_31580.
Mannitol <=> D-Fructose. Mannitol + NAD+ <=> D-Fructose + NADH + H+ (R00868, EC 1.1.1.11). Catalysed by D-arabinitol 4-dehydrogenase: dalD (CH06BL_30770).

Name of this pathway: Fructose and mannose metabolism - Chromobacterium haemolyticum
KEGG pathway chae00051
Class: Metabolism > Carbohydrate metabolism

## Modules complete in this genome
GDP-Man biosynthesis, Fru-6P => GDP-Man (M01000)
